# Toll-like receptor signaling pathway - Peromyscus maniculatus bairdii (prairie deer mouse)
KEGG pathway pmav04620
Organism: Peromyscus maniculatus bairdii (prairie deer mouse) (Eukaryotes > Animals > Mammals > Rodents)
The steps and any description are KEGG's general ones. This genome's genes are matched to them by orthology.
Only part of this genome's gene assignments is listed here.
Class: Organismal Systems > Immune system

Interactions and regulation (reference wiring, genes placed by orthology):
* Tlr1 binds Tlr2.
* Tlr2 activates Rac1 and the complex of Myd88 + Tollip + Tirap.
* Rac1 activates Pik3cb group (Pik3cb, Pik3ca, Pik3cd, Pik3r1, Pik3r2, Pik3r3).
* Pik3cb group indirectly activates Akt1/Akt2/Akt3.
* Akt1/Akt2/Akt3 indirectly activates Nfkb1/Rela.
* Nfkb1/Rela induces expression of Tnf, Il1b, Il6, Il12a/Il12b, Ccl5 and 102908418 [CCL3].
* Tlr6 binds Tlr2.
* Myd88 activates Fadd and the complex of Irak1 + Irak4.
* Fadd activates Casp8.
* The complex of Irak1 + Irak4 activates Traf6.
* Traf6 activates Map3k7 and Irf5.
* Map3k7 activates Ikbkb, Map2k3/Map2k6 and Map2k7 by phosphorylation.
* Ikbkb phosphorylates Nfkbia.
* Nfkbia inhibits Nfkb1/Rela.
* Map2k7 phosphorylates Mapk8/Mapk9/Mapk10.
* Mapk8/Mapk9/Mapk10 phosphorylates Fos/Jun.
* Fos/Jun induces expression of Tnf, Il1b, Il6, Il12a/Il12b, Ccl5 and 102908418 [CCL3].
* Map2k3/Map2k6 phosphorylates Mapk12 group (Mapk12, Mapk11, Mapk13, Mapk14).
* Mapk12 group activates Fos/Jun.
* Irf5 induces expression of Tnf, Il1b, Il6, Il12a/Il12b, Ccl5 and 102908418 [CCL3].
* The complex of Myd88 + Tirap activates Traf6.
* Tab1 binds Tab2 and Map3k7.
* The complex of Ikbkb + Chuk + Ikbkg activates Nfkb1.
* Ticam2 activates Ticam1.
* Ticam1 activates Traf3 and the complex of Traf6 + Ripk1.
* The complex of Traf6 + Ripk1 activates Map3k7.
* Traf3 activates the complex of Tbk1 + Ikbke.
* The complex of Tbk1 + Ikbke activates Irf3 by phosphorylation.
* Irf3 induces expression of Cxcl10.
* Ripk1 inhibits Traf6.
* Map3k8 inhibits Nfkb1.
* Map3k8 phosphorylates Map2k1/Map2k2.
* Map2k1/Map2k2 phosphorylates Mapk3/Mapk1.
* Mapk3/Mapk1 activates Fos/Jun.
* Tlr9 activates Myd88.
* Myd88 activates Irak1.
* Tlr3 activates Ticam1.
* Tlr7/Tlr8 binds Myd88.
* Irak4 binds Traf6.
* Irak4 activates Irak1 by phosphorylation.
* Jak1 activates the complex of Stat2 + Stat1.
* The complex of Stat2 + Stat1 induces expression of Cxcl10.
* Tyk2 activates the complex of Stat2 + Stat1.

Genes:
* Pik3cb (102906892): phosphatidylinositol-4,5-bisphosphate 3-kinase catalytic subunit alpha/beta/delta [K00922; EC 2.7.1.153]
* Pik3ca (102918619): phosphatidylinositol-4,5-bisphosphate 3-kinase catalytic subunit alpha/beta/delta [K00922; EC 2.7.1.153]
* Pik3cd (102928290): phosphatidylinositol-4,5-bisphosphate 3-kinase catalytic subunit alpha/beta/delta [K00922; EC 2.7.1.153]
* Ctsk (102922169): cathepsin K [K01371; EC 3.4.22.38]
* Fadd (102912751): FAS-associated death domain protein [K02373]
* Nfkb1 (102922508): nuclear factor NF-kappa-B p105 subunit [K02580]
* Pik3r1 (102905601): phosphoinositide-3-kinase regulatory subunit alpha/beta/delta [K02649]
* Pik3r2 (102908587): phosphoinositide-3-kinase regulatory subunit alpha/beta/delta [K02649]
* Pik3r3 (102926430): phosphoinositide-3-kinase regulatory subunit alpha/beta/delta [K02649]
* Ripk1 (102918287): (RefSeq) receptor-interacting serine\/threonine-protein kinase 1 [K02861; EC 2.7.11.1]
* Tnf (102917922): tumor necrosis factor superfamily, member 2 [K03156]
* Traf3 (102928951): TNF receptor-associated factor 3 [K03174]
* Traf6 (102907860): TNF receptor-associated factor 6 [K03175; EC 2.3.2.27]
* Map2k1 (102908507): (RefSeq) dual specificity mitogen-activated protein kinase kinase 1 isoform X1 [K04368; EC 2.7.12.2]
* Map2k2 (102918665): (RefSeq) dual specificity mitogen-activated protein kinase kinase 2 isoform X2 [K04369; EC 2.7.12.2]
* Mapk3 (102904106): (RefSeq) mitogen-activated protein kinase 3 [K04371; EC 2.7.11.24]
* Mapk1 (102918009): (RefSeq) mitogen-activated protein kinase 1 [K04371; EC 2.7.11.24]
* Fos (102918285): proto-oncogene protein c-fos [K04379]
* Cd14 (143269554): monocyte differentiation antigen CD14 [K04391]
* 143269556: monocyte differentiation antigen CD14 [K04391]
* Rac1 (102918999): Ras-related C3 botulinum toxin substrate 1 [K04392]
* Casp8 (102922538): caspase 8 [K04398; EC 3.4.22.61]
* Tab1 (102928220): TAK1-binding protein 1 [K04403]
* Tab2 (102925398): TAK1-binding protein 2 [K04404]
* Map3k8 (102913968): (RefSeq) mitogen-activated protein kinase kinase kinase 8 isoform X2 [K04415; EC 2.7.11.25]
* Map3k7 (102904529): (RefSeq) mitogen-activated protein kinase kinase kinase 7 isoform X2 [K04427; EC 2.7.11.25]
* Map2k7 (102914781): (RefSeq) dual specificity mitogen-activated protein kinase kinase 7 isoform X2 [K04431; EC 2.7.12.2]
* Map2k3 (102910626): (RefSeq) dual specificity mitogen-activated protein kinase kinase 3 [K04432; EC 2.7.12.2]
* Map2k6 (102908917): (RefSeq) dual specificity mitogen-activated protein kinase kinase 6 isoform X1 [K04433; EC 2.7.12.2]
* Mapk8 (102908318): (RefSeq) mitogen-activated protein kinase 8 isoform X1 [K04440; EC 2.7.11.24]
* Mapk9 (102909110): (RefSeq) mitogen-activated protein kinase 9 isoform X1 [K04440; EC 2.7.11.24]
* Mapk10 (102917009): (RefSeq) mitogen-activated protein kinase 10 isoform X2 [K04440; EC 2.7.11.24]
* Mapk12 (102915965): (RefSeq) mitogen-activated protein kinase 12 [K04441; EC 2.7.11.24]
* Mapk11 (102916291): (RefSeq) mitogen-activated protein kinase 11 isoform X7 [K04441; EC 2.7.11.24]
* Mapk13 (102920948): (RefSeq) mitogen-activated protein kinase 13 [K04441; EC 2.7.11.24]
* Mapk14 (102921259): (RefSeq) mitogen-activated protein kinase 14 isoform X2 [K04441; EC 2.7.11.24]
* Jun (102928375): transcription factor AP-1 [K04448]
* Akt1 (102913956): (RefSeq) RAC-alpha serine\/threonine-protein kinase [K04456; EC 2.7.11.1]
* Akt2 (102916483): (RefSeq) RAC-beta serine\/threonine-protein kinase isoform X1 [K04456; EC 2.7.11.1]
* Akt3 (102925608): (RefSeq) RAC-gamma serine\/threonine-protein kinase isoform X1 [K04456; EC 2.7.11.1]
* Chuk (102914771): (RefSeq) inhibitor of nuclear factor kappa-B kinase subunit alpha isoform X1 [K04467; EC 2.7.11.10]
* Il1b (102908066): interleukin 1 beta [K04519]
* Myd88 (102920959): myeloid differentiation primary response protein MyD88 [K04729]
* Irak1 (102925638): (RefSeq) interleukin-1 receptor-associated kinase 1 isoform X1 [K04730; EC 2.7.11.1]
* Irak4 (102922961): (RefSeq) interleukin-1 receptor-associated kinase 4 [K04733; EC 2.7.11.1]
* Nfkbia (102928042): NF-kappa-B inhibitor alpha [K04734]
* Rela (102921752): transcription factor p65 [K04735]
* Tlr1 (143266702): (RefSeq) toll-like receptor 1 [K05398]
* Lbp (102917071): lipopolysaccharide-binding protein [K05399]
* Ly96 (102918746): lymphocyte antigen 96 [K05400]
* Tlr3 (102904704): (RefSeq) toll-like receptor 3 isoform X2 [K05401]
* Tollip (102915862): toll-interacting protein [K05402]
* Tirap (102921543): toll-interleukin 1 receptor (TIR) domain-containing adaptor protein [K05403]
* Tlr7 (102909239): toll-like receptor 7 [K05404]
* Il6 (102913228): interleukin 6 [K05405]
* Il12a (102921500): interleukin 12A [K05406]
* 102908418: C-C motif chemokine 3 [K05408]
* Ticam2 (102917627): TRIF-related adaptor molecule [K05409]
* Tbk1 (102913039): (RefSeq) serine\/threonine-protein kinase TBK1 [K05410; EC 2.7.11.10]
* Irf3 (102913108): interferon regulatory factor 3 [K05411]
* Il12b (102908508): interleukin 12B [K05425]
* Ticam1 (102905490): toll-like receptor adapter molecule 1 [K05842]
* Spp1 (102922848): secreted phosphoprotein 1 [K06250]
* Ikbkb (102911820): (RefSeq) inhibitor of nuclear factor kappa-B kinase subunit beta [K07209; EC 2.7.11.10]
* Ikbkg (102918216): (RefSeq) NF-kappa-B essential modulator isoform X1 [K07210]
* Ikbke (102917403): (RefSeq) inhibitor of nuclear factor kappa-B kinase subunit epsilon isoform X2 [K07211; EC 2.7.11.10]
* Irf5 (102926205): interferon regulatory factor 5 [K09446]
* Tlr2 (102920333): (RefSeq) toll-like receptor 2 isoform X2 [K10159]
* Tlr9 (143274325): (RefSeq) toll-like receptor 9 [K10161]
* Tlr6 (102905443): (RefSeq) toll-like receptor 6 [K10169]
* Tlr8 (102909546): (RefSeq) toll-like receptor 8 [K10170]
* Jak1 (102911463): (RefSeq) tyrosine-protein kinase JAK1 [K11217; EC 2.7.10.2]
* Tyk2 (102908684): (RefSeq) non-receptor tyrosine-protein kinase TYK2 [K11219; EC 2.7.10.2]
* Stat1 (102914093): signal transducer and activator of transcription 1 [K11220]
* Stat2 (102913431): signal transducer and activator of transcription 2 [K11221]
* Ccl5 (102909561): C-C motif chemokine 5 [K12499]
* Cxcl10 (102926235): C-X-C motif chemokine 10 [K12671]
